HDACs deacetylate histones

Organism: Canis familiaris
Source: Reactome R-CFA-3214815

Inferred computationally, by protein orthology, from the curated human pathway; names of forms and residue numbers follow that pathway's proteins.

Evidence (PubMed): 11804585, 15798178, 12628926, 18292778, 19747008, 12429021, 12711221, 16681389, 10860984, 16955068, 16289629, 18285338, 8824626, 23630073, 17211407, 17956988, 10944117, 11931768, 12606581, 19065135, 21240272, 18282481, 11841934, 15050820, 9278492, 10922406, 11948178, 12024216, 17694087, 21872466

Parent pathway: Chromatin modifying enzymes

Steps:

Reaction 1: HDAC1:2-containing complex binds HDAC2 Inhibitors
HDAC1:2-containing complex + HDAC2 inhibitors → HDAC1:2-containing complex:HDAC2 inhibitors
Location: nucleoplasm
Where:
  HDAC1:2-containing complex = any of Sin3A complex, NuRD complex, CoREST complex, BHC complex
  Sin3A complex = complex of SAP30L, Sin3a core complex, BRMS1, ARID4A
  Sin3a core complex = complex of SAP18, SUDS3, Ghost homologue of RBBP7, HDAC1:HDAC2, SAP30, ARID4B, Ghost homologue of RBBP4
  HDAC1:HDAC2 = complex of HDAC2, HDAC1
  NuRD complex = complex of (GATAD2A, GATAD2B), Ghost homologue of RBBP7, HDAC1:HDAC2, Mi-2, Ghost homologue of RBBP4, MBD3, MTA1, MTA2, MTA3
  (GATAD2A, GATAD2B) = any of GATAD2A, GATAD2B
  Mi-2 = any of CHD4, CHD3
  MTA1, MTA2, MTA3 = any of MTA1 (TEDC1), MTA2, A0A8I3Q0G1
  CoREST complex = complex of HDAC1:HDAC2, REST, KDM1A, RCOR1
  BHC complex = complex of HMG20B, HDAC1:HDAC2, PHF21A, KDM1A, RCOR1
  HDAC2 inhibitors = any of PXD101, SAHA, FK228, LBH589, valproic acid
  PXD101 = belinostat [Guide to Pharmacology:7496]
  SAHA = vorinostat [Guide to Pharmacology:6852]
  FK228 = romidepsin [Guide to Pharmacology:7006]
  LBH589 = panobinostat [Guide to Pharmacology:7489]
  valproic acid = valproic acid [Guide to Pharmacology:7009]
  HDAC1:2-containing complex:HDAC2 inhibitors = complex of HDAC1:2-containing complex, HDAC2 inhibitors
Evidence (PubMed): 30911277, 11742974, 7513682, 10922406, 26101246, 17211407, 30385631, 21587264, 28090369

Genes (22): A0A8I3Q0G1, ARID4A, ARID4B, BRMS1, CHD3, CHD4, GATAD2A, GATAD2B, HDAC1, HDAC2, HMG20B, KDM1A, MBD3, MTA2, PHF21A, RCOR1, REST, SAP18, SAP30, SAP30L, SUDS3, TEDC1